Organism: Methylobacter tundripaludum. Proteins placed by automatic annotation (unreviewed entries).

Sub-pathway: 2-hydroxy-3-oxobutyl phosphate from D-ribulose 5-phosphate
Step 1 of 1: 3,4-dihydroxy-2-butanone-4-phosphate synthase (EC 4.1.99.12). Genes: ribB (B0F88_105147, A0A2S6H3H7)
  D-ribulose 5-phosphate = (2S)-2-hydroxy-3-oxobutyl phosphate + formate + H(+) [RHEA:18457]

Sub-pathway: 5-amino-6-(D-ribitylamino)uracil from GTP
Step 1 of 4: GTP cyclohydrolase II (EC 3.5.4.25). Genes: ribA (B0F88_101396, A0A2S6H8Q6)
  GTP + 4 H2O = 2,5-diamino-6-hydroxy-4-(5-phosphoribosylamino)-pyrimidine + formate + 2 phosphate + 3 H(+) [RHEA:23704]
Step 2 of 4: diaminohydroxyphosphoribosylaminopyrimidine deaminase (EC 3.5.4.26); 5-amino-6-(5-phosphoribosylamino)uracil reductase (EC 1.1.1.193). Genes: B0F88_105149 (A0A2S6H3M3)
  2,5-diamino-6-hydroxy-4-(5-phosphoribosylamino)-pyrimidine + H2O + H(+) = 5-amino-6-(5-phospho-D-ribosylamino)uracil + NH4(+) [RHEA:21868]
  5-amino-6-(5-phospho-D-ribitylamino)uracil + NADP(+) = 5-amino-6-(5-phospho-D-ribosylamino)uracil + NADPH + H(+) [RHEA:17845]

Sub-pathway: riboflavin from 2-hydroxy-3-oxobutyl phosphate and 5-amino-6-(D-ribitylamino)uracil
Step 1 of 2: 6,7-dimethyl-8-ribityllumazine synthase (EC 2.5.1.78). Genes: ribH (B0F88_105146, A0A2S6H3L5)
  (2S)-2-hydroxy-3-oxobutyl phosphate + 5-amino-6-(D-ribitylamino)uracil = 6,7-dimethyl-8-(1-D-ribityl)lumazine + phosphate + 2 H2O + H(+) [RHEA:26152]

Pathway: riboflavin biosynthesis (cofactor biosynthesis) in Methylobacter tundripaludum.
